Selenomonas sputigena ATCC 33150

Carbohydrate-active enzymes of this genome, by CAZy family (locus or protein name [GenBank protein]).
Taxonomy ID: 69823
Lineage: cellular organisms; Bacteria; Bacillati; Bacillota; Negativicutes; Selenomonadales; Selenomonadaceae; Selenomonas
Glycoside Hydrolases (GH) in 16 proteins; GlycosylTransferases (GT) in 45 proteins; Carbohydrate Esterases (CE) in 4 proteins; Carbohydrate-Binding Modules (CBM) in 2 proteins

GH2 (2): ACRTGH_05010 [XYE85285.1]; ACRTGH_02430 [XYE84790.1]
GH3 (1): ACRTGH_06240 (NagZ) [XYE83264.1]
GH13 (1): ACRTGH_02065 [XYE84726.1]
GH23 (2): ACRTGH_08265 [XYE83642.1]; ACRTGH_10160 [XYE83983.1]
GH32 (2): ACRTGH_02530 [XYE84810.1]; ACRTGH_02810 [XYE84865.1]
GH36 (1): ACRTGH_05035 [XYE85290.1]
GH73 (1): ACRTGH_11760 [XYE84275.1]
GH84 (1): ACRTGH_11920 [XYE85602.1]
GH170 (1): ACRTGH_10450 [XYE84035.1]
GHnc (1): ACRTGH_02625 [XYE84828.1]
GT2 (7): ACRTGH_07360 [XYE83472.1]; ACRTGH_07425 [XYE83484.1]; ACRTGH_03210 [XYE84945.1]; ACRTGH_01685 [XYE84657.1]; ACRTGH_07340 [XYE83468.1]; ACRTGH_01515 [XYE84627.1]; ACRTGH_10930 [XYE84127.1]
GT2+GT2 (4): ACRTGH_07300 [XYE83460.1]; ACRTGH_07335 [XYE83467.1]; ACRTGH_07330 [XYE83466.1]; ACRTGH_07295 [XYE83459.1]
GT4 (4): ACRTGH_03025 [XYE84908.1]; ACRTGH_03185 [XYE84940.1]; ACRTGH_03040 [XYE84911.1]; ACRTGH_03035 [XYE84910.1]
GT5 (1): ACRTGH_07115 (GlgA) [XYE83424.1]
GT8 (1): ACRTGH_04615 [XYE85207.1]
GT9 (5): ACRTGH_03190 (WaaF) [XYE84941.1]; ACRTGH_03935 [XYE85078.1]; ACRTGH_03255 [XYE84954.1]; ACRTGH_07440 [XYE83487.1]; ACRTGH_03260 [XYE84955.1]
GT19 (1): ACRTGH_01635 (LpxB) [XYE84647.1]
GT26 (1): ACRTGH_10945 [XYE84130.1]
GT28 (2): ACRTGH_02580 (MurG) [XYE84820.1]; ACRTGH_07950 [XYE83582.1]
GT30 (1): ACRTGH_01625 (LpxK) [XYE84645.1]
GT35 (1): ACRTGH_07105 [XYE83422.1]
GT41 (4): ACRTGH_08210 [XYE83632.1]; ACRTGH_01740 [XYE84667.1]; ACRTGH_07320 [XYE83464.1]; ACRTGH_07310 [XYE83462.1]
GT41+GT41+GT41 (1): ACRTGH_07305 [XYE83461.1]
GT51 (2): ACRTGH_09420 [XYE83858.1]; ACRTGH_10415 [XYE84029.1]
GT119 (3): ACRTGH_08475 (RodA) (fragment) [XYE83680.1]; ACRTGH_09325 [XYE83841.1]; ACRTGH_11075 [XYE84155.1]
GT121 (1): ACRTGH_01125 [XYE84551.1]
GTnc (6): ACRTGH_07845 (WecB) [XYE83561.1]; ACRTGH_03060 [XYE84915.1]; ACRTGH_03135 (PseG) [XYE84930.1]; ACRTGH_07075 [XYE83416.1]; ACRTGH_03045 [XYE84912.1]; ACRTGH_07365 [XYE83473.1]
CE4 (2): ACRTGH_06200 [XYE85503.1]; ACRTGH_01565 [XYE84634.1]
CE9 (1): ACRTGH_07510 (NagA) [XYE83499.1]
CE11 (1): ACRTGH_01655 (LpxC) (fragment) [XYE84651.1]
CBM34+GH13+GH77 (1): ACRTGH_07120 (MalQ) [XYE83425.1]
CBM48+GH13 (1): ACRTGH_07110 (GlgB) [XYE83423.1]